Starch and sucrose metabolism - Flavobacterium branchiophilum
KEGG pathway fbr00500
Organism: Flavobacterium branchiophilum (Prokaryotes > Bacteria > Bacteroidota > Flavobacterium)
The steps and any description are KEGG's general ones. This genome's genes are matched to them by orthology.
Only part of this genome's gene assignments is listed here.
Class: Metabolism > Carbohydrate metabolism

[Reactions]
  D-Glucose 1-phosphate => ADP-glucose. ATP + D-Glucose 1-phosphate <=> Diphosphate + ADP-glucose (R00948, EC 2.7.7.27). Catalysed by glucose-1-phosphate adenylyltransferase: glgC (FBFL15_1417).
  Amylose <=> Starch (R02110, EC 2.4.1.18). Catalysed by 1,4-alpha-glucan branching enzyme: glgB (FBFL15_1418).
  D-Glucose 1-phosphate <=> D-Glucose 6-phosphate (R08639, EC 5.4.2.2). Catalysed by phosphoglucomutase: FBFL15_2449.
  D-Glucose 1-phosphate => CDP-glucose. CTP + D-Glucose 1-phosphate <=> Diphosphate + CDP-glucose (R00956, EC 2.7.7.33). Catalysed by glucose-1-phosphate cytidylyltransferase: rfbF (FBFL15_0751).
  alpha,alpha-Trehalose => D-Glucose. alpha,alpha-Trehalose + H2O <=> 2 D-Glucose (R00010, EC 3.2.1.28). Catalysed by alpha,alpha-trehalase: treA (FBFL15_0596).
  D-Glucose 6-phosphate <=> D-Fructose 6-phosphate (R00771, EC 5.3.1.9). Catalysed by glucose-6-phosphate isomerase: pgi (FBFL15_0198).
  Cellobiose => D-Glucose. Cellobiose + H2O <=> 2 D-Glucose (R00306, EC 3.2.1.21). Catalysed by beta-glucosidase: FBFL15_1325.
  Cellulose => Cellodextrin. Cellulose + H2O <=> Cellulose + Cellodextrin (R11307, EC 3.2.1.4). Catalysed by endoglucanase: FBFL15_0690.
  Cellodextrin => Cellobiose + D-Glucose. Cellodextrin + (n-2) H2O <=> (n-2) D-Glucose + Cellobiose (R02887, EC 3.2.1.21). Catalysed by beta-glucosidase: FBFL15_1325.
  Cellodextrin <=> Cellobiose (R11308, EC 3.2.1.4). Catalysed by endoglucanase: FBFL15_0690.
  Starch => D-Glucose. Starch + H2O <=> D-Glucose + Starch (R01790, EC 3.2.1.3). Catalysed by glucan 1,4-alpha-glucosidase: susB (FBFL15_2614).
  Maltose => D-Glucose. Maltose + H2O <=> 2 D-Glucose (R00028, EC 3.2.1.20). Catalysed by alpha-glucosidase: FBFL15_1439.
  Maltose => D-Glucose + beta-D-Glucose 1-phosphate. Maltose + Orthophosphate <=> D-Glucose + beta-D-Glucose 1-phosphate (R01555, EC 2.4.1.8). Catalysed by maltose phosphorylase: FBFL15_2383.
  Dextrin => D-Glucose. Dextrin + H2O <=> D-Glucose + Dextrin (R01791, EC 3.2.1.10, 3.2.1.3). Catalysed by oligo-1,6-glucosidase: malL (FBFL15_2612); glucan 1,4-alpha-glucosidase: susB.
  Sucrose => D-Glucose + D-Fructose. Sucrose + H2O <=> D-Fructose + D-Glucose (R00801, EC 3.2.1.10, 3.2.1.20). Catalysed by oligo-1,6-glucosidase: malL; alpha-glucosidase: FBFL15_1439.
  Isomaltose => D-Glucose. Isomaltose + H2O <=> alpha-D-Glucose + D-Glucose (R01718, EC 3.2.1.10). Catalysed by oligo-1,6-glucosidase: malL.
  beta-D-Glucoside => D-Glucose. beta-D-Glucoside + H2O <=> D-Glucose + ROH (R03527, EC 3.2.1.21). Catalysed by beta-glucosidase: FBFL15_1325.

[Modules complete in this genome]
  Glycogen biosynthesis, glucose-1P => glycogen/starch (M00854)
